Methionine and cysteine metabolism in Paeniclostridium sordellii SSCC18838
Subsystem of AGORA2 Paeniclostridium sordellii SSCC18838, a genome-scale metabolic model of Paeniclostridium sordellii SSCC18838, version 2.01. It holds 12 reactions and 13 genes.
Reactions are grouped by the subsystem they have in other AGORA2 strains.

reaction | equation | compartment | EC | gene rule | PMID
AHC: Adenosylhomocysteinase | S-Adenosyl-L-homocysteine + H2O <-> Adenosine + L-homocysteine | cytoplasm | 3.3.1.1 | Paeniclostridium_sordellii_SSCC18838__.RAST.CDS.1978 | -
METSr: 5-MethyltetrahydrofolateL-homocysteine S-methyltransferase | 5-Methyltetrahydrofolate + L-homocysteine <-> H+ + L-methionine + 5,6,7,8-Tetrahydrofolate | cytoplasm | 2.1.1.13 | Paeniclostridium_sordellii_SSCC18838__.RAST.CDS.1050 | -
METAT: Methionine Adenosyltransferase | ATP + H2O + L-methionine -> S-Adenosyl-L-methionine + phosphate + Diphosphate | cytoplasm | 2.5.1.6 | Paeniclostridium_sordellii_SSCC18838__.RAST.CDS.3093 or Paeniclostridium_sordellii_SSCC18838__.RAST.CDS.1902 | -
METGL: methionine g lyase | H2O + L-methionine -> 2-Oxobutanoate + Methanethiol + Ammonium | cytoplasm | 4.4.1.11 | - | -
METSOXR1r: L-methionine-S-oxide reductase, reversible | L-Methionine Sulfoxide + Reduced thioredoxin <-> H2O + L-methionine + Oxidized thioredoxin | cytoplasm | 1.8.4.13, 1.8.4.14 | Paeniclostridium_sordellii_SSCC18838__.RAST.CDS.3010 | -
CYSS3r: cysteine synthase (Thiosulfate) | O-Acetyl-L-serine + Reduced thioredoxin + thiosulfate(2-) <-> Acetate + L-cysteine + H+ + Sulfite + Oxidized thioredoxin | cytoplasm | 2.5.1.47 | Paeniclostridium_sordellii_SSCC18838__.RAST.CDS.1255 | -
CYSDS: Cysteine Desulfhydrase | L-cysteine + H2O -> Hydrogen sulfide + Ammonium + Pyruvate | cytoplasm | 4.4.1.1 | Paeniclostridium_sordellii_SSCC18838__.RAST.CDS.304 | -
CYSS: cysteine synthase | O-Acetyl-L-serine + Hydrogen sulfide -> Acetate + L-cysteine + H+ | cytoplasm | 2.5.1.47 | Paeniclostridium_sordellii_SSCC18838__.RAST.CDS.1255 | -
AHCYSNS_r: S-adenosylhomocysteine nucleosidase reversible | S-Adenosyl-L-homocysteine + H2O <-> Adenine + S-Ribosyl-L-homocysteine | cytoplasm | 3.2.2.9 | (Paeniclostridium_sordellii_SSCC18838__.RAST.CDS.637 or Paeniclostridium_sordellii_SSCC18838__.RAST.CDS.1695 or Paeniclostridium_sordellii_SSCC18838__.RAST.CDS.1581) and (Paeniclostridium_sordellii_SSCC18838__.RAST.CDS.1581 or Paeniclostridium_sordellii_SSCC18838__.RAST.CDS.1695 or Paeniclostridium_sordellii_SSCC18838__.RAST.CDS.637) | -
CYSTL: cystathionine b-lyase | L-cystathionine + H2O -> L-homocysteine + Ammonium + Pyruvate | cytoplasm | 4.4.1.8 | Paeniclostridium_sordellii_SSCC18838__.RAST.CDS.304 | -
SERATi: Serine acetyltransferase (EC 2.3.1.30) | Acetyl-CoA + L-serine -> O-Acetyl-L-serine + CoA | cytoplasm | 2.3.1.30 | Paeniclostridium_sordellii_SSCC18838__.RAST.CDS.1254 | -
r0060: L-Serine Ammonia-Lyase Ec:4.3.1.17 | L-serine -> Ammonium + Pyruvate | cytoplasm | 4.3.1.17 | Paeniclostridium_sordellii_SSCC18838__.RAST.CDS.2166 and Paeniclostridium_sordellii_SSCC18838__.RAST.CDS.2167 | -

Genes: Paeniclostridium_sordellii_SSCC18838__.RAST.CDS.1978, Paeniclostridium_sordellii_SSCC18838__.RAST.CDS.637, Paeniclostridium_sordellii_SSCC18838__.RAST.CDS.1695, Paeniclostridium_sordellii_SSCC18838__.RAST.CDS.1581, Paeniclostridium_sordellii_SSCC18838__.RAST.CDS.304, Paeniclostridium_sordellii_SSCC18838__.RAST.CDS.1255, Paeniclostridium_sordellii_SSCC18838__.RAST.CDS.3093, Paeniclostridium_sordellii_SSCC18838__.RAST.CDS.1902, Paeniclostridium_sordellii_SSCC18838__.RAST.CDS.3010, Paeniclostridium_sordellii_SSCC18838__.RAST.CDS.1050, Paeniclostridium_sordellii_SSCC18838__.RAST.CDS.1254, Paeniclostridium_sordellii_SSCC18838__.RAST.CDS.2166, Paeniclostridium_sordellii_SSCC18838__.RAST.CDS.2167